Glycogen biosynthesis in Propionivibrio dicarboxylicus

Class: Glycan biosynthesis. Proteins placed by automatic annotation (unreviewed entries).

Member: glucose-1-phosphate adenylyltransferase (EC 2.7.7.27). Genes: glgC (SAMN05660652_03850, A0A1G8MIC1)
  alpha-D-glucose 1-phosphate + ATP + H(+) = ADP-alpha-D-glucose + diphosphate [RHEA:12120]
Member: starch synthase (EC 2.4.1.21). Genes: glgA (SAMN05660652_03849, A0A1G8MI66)
  [(1->4)-alpha-D-glucosyl](n) + ADP-alpha-D-glucose = [(1->4)-alpha-D-glucosyl](n+1) + ADP + H(+) [RHEA:18189]
Other members. Genes: glgB (SAMN05660652_03845, A0A1G8MHS2)
